MapMan bin: Lipid metabolism > fatty acid biosynthesis > citrate shuttle > MPC pyruvate carrier complex > component MPC1
Species: Beta vulgaris
Database: MapMan bin assignment (PLAZA 5.0)
Identifier: 5.1.1.5.1
Parent bin: Lipid metabolism > fatty acid biosynthesis > citrate shuttle > MPC pyruvate carrier complex

Genes assigned to this bin (1):
- EL10Ac8g20149
